Squalene and cholesterol synthesis in Mobiluncus curtisii ATCC 51333
Subsystem of AGORA2 Mobiluncus curtisii ATCC 51333, a genome-scale metabolic model of Mobiluncus curtisii ATCC 51333, version 2.01. It holds 3 reactions and 5 genes.
Reactions are grouped by the subsystem they have in other AGORA2 strains.

- (R)-5-Diphosphomevalonate + ATP -> ADP + CO2 + Isopentenyl diphosphate + phosphate in the cytoplasm. Diphosphomevalonate Decarboxylase, Cytosol, encoded by WP_004008694.1.
- Farnesyl diphosphate <-> alpha-Farnesene + Diphosphate in the cytoplasm. (2E,6E)-farnesyl-diphosphate diphosphate-lyase(alpha-farnesene-forming), encoded by WP_004009600.1 or HMPREF0388_RS05815.
- ATP + (R)-mevalonate -> (R)-5-phosphonatomevalonate(3-) + ADP + H+ in the cytoplasm. Mevalonate Kinase (ATP) Cytosol, encoded by WP_004009405.1 or HMPREF0388_RS04805.

Genes: WP_004008694.1, WP_004009600.1, HMPREF0388_RS05815, WP_004009405.1, HMPREF0388_RS04805